Organism: Pedococcus dokdonensis. Proteins placed by automatic annotation (unreviewed entries).

Sub-pathway: CDP-diacylglycerol from sn-glycerol 3-phosphate
Step 3 of 3: phosphatidate cytidylyltransferase (EC 2.7.7.41). Genes: SAMN04489867_0443 (A0A1H0LYY1)
  a 1,2-diacyl-sn-glycero-3-phosphate + CTP + H(+) = a CDP-1,2-diacyl-sn-glycerol + diphosphate [RHEA:16229]

Pathway: CDP-diacylglycerol biosynthesis (phospholipid metabolism) in Pedococcus dokdonensis.
